Organism: Triticum turgidum
Source: MapMan bin assignment (PLAZA 5.0)

Genes assigned to this bin (14):
TRITD3Bv1G228250 TRITD7Bv1G061230 TRITD7Av1G086880 TRITD5Av1G062610 TRITD5Bv1G190380 TRITD5Av1G197270 TRITD3Av1G274910 TRITD3Bv1G270030 TRITD7Av1G160300 TRITD5Bv1G065880 TRITD3Av1G238410 TRITD7Bv1G118530 TRITD7Av1G205240 TRITD7Bv1G159420

MapMan bin: Protein homeostasis > ubiquitin-proteasome system > ubiquitin-fold protein conjugation > ubiquitin conjugation (ubiquitylation) > polyubiquitination > ligating E3 protein (RGLG)
Identifier: 19.2.2.1.5.2
Parent bin: Protein homeostasis > ubiquitin-proteasome system > ubiquitin-fold protein conjugation > ubiquitin conjugation (ubiquitylation) > polyubiquitination
